Pathway: Phenazine biosynthesis - Microcystis sp. MC19
KEGG pathway miq00405
Organism: Microcystis sp. MC19 (Prokaryotes > Bacteria > Cyanobacteriota > Microcystis)
Genes are placed on KEGG's reference pathway by orthology. The organism may not use every step.
Only part of this genome's gene assignments is listed here.
Class: Metabolism > Biosynthesis of other secondary metabolites

[Reactions]
* (5S,6S)-6-Amino-5-hydroxycyclohexa-1,3-diene-1-carboxylate <=> (1R,6S)-6-Amino-5-oxocyclohex-2-ene-1-carboxylate (R09707, EC 5.3.3.17). Catalysed by trans-2,3-dihydro-3-hydroxyanthranilate isomerase: B5D77_03210.
* Chorismate => Anthranilate. Chorismate + L-Glutamine <=> Anthranilate + Pyruvate + L-Glutamate (R00986, EC 4.1.3.27). Catalysed by anthranilate synthase component I: B5D77_00155; anthranilate synthase component II: B5D77_00175.
